Target: PPA2
Organism: Homo sapiens
Evidence: text mining, prediction, high-throughput screens or automatic expansion of pathway diagrams; not curated as such by hand
Identifier: Q9H2U2
Protein name: Inorganic pyrophosphatase 2, mitochondrial

Text-mined or predicted regulation:
E2F4 (Transcription factor E2F4) regulates transcription of PPA2 [HTRIdb, PAZAR, DoRothEA confidence D; PMID 17531812]
Transcription factors without a cited paper, each regulates transcription of PPA2: CTCF [ENCODE-proximal, PAZAR, DoRothEA confidence D]; E2F1, STAT1 [ARACNe-GTEx, PAZAR, DoRothEA confidence D]; EGR1, ETS1, FOS, FOXA1, FOXP1, HNF4A, PRDM14 [PAZAR, DoRothEA confidence D]; GATA2 [HOCOMOCO, PAZAR, DoRothEA confidence C]; PAX5 [ENCODE-proximal]; ZNF766 [ReMap, DoRothEA confidence D]